Starch and sucrose metabolism in Companilactobacillus allii
Subsystem of Lactobacillus sp. WiKim39 strain WiKim39 (Tjmoutinho/Lactobacillus), a genome-scale metabolic model of Companilactobacillus allii. It holds 10 reactions and 13 genes.
The model file names no subsystems; reactions are grouped by the subsystem or pathway that their identifiers have in BiGG, VMH, KEGG or MetaCyc, so a group may be only a fragment of its pathway.

1. ATP:alpha-D-glucose-1-phosphate adenylyltransferase, EC 2.7.7.27
   ATP + Glucose-1-phosphate <=> PPi + ADPglucose  (cytosol)
   Genes: 1847728_._3_._peg_._733 and 1847728_._3_._peg_._734

2. alpha,alpha-Trehalose:orthophosphate beta-D-glucosyltransferase, EC 2.4.1.64
   Phosphate + TRHL <=> D-Glucose + beta-D-Glucose 1-phosphate  (cytosol)
   Genes: 1847728_._3_._peg_._1902

3. Maltose:phosphate 1-beta-D-glucosyltransferase, EC 2.4.1.8
   Phosphate + Maltose <=> D-Glucose + beta-D-Glucose 1-phosphate  (cytosol)
   Genes: 1847728_._3_._peg_._1902

4. Maltodextrin glucosidase (maltotriose), EC 2.4.1.8, 3.2.1.20
   H2O + Amylotriose <=> D-Glucose + Maltose  (cytosol)
   Genes: 1847728_._3_._peg_._1892 or 1847728_._3_._peg_._326 or 1847728_._3_._peg_._420

5. maltose glucohydrolase, EC 3.2.1.20
   H2O + Maltose => 2 D-Glucose  (cytosol)
   Genes: (1847728_._3_._peg_._1892 or 1847728_._3_._peg_._326 or 1847728_._3_._peg_._420) or 1847728_._3_._peg_._1899 or 1847728_._3_._peg_._412

6. beta-D-Glucose 1-phosphate 1,6-phosphomutase, EC 5.4.2.6
   beta-D-Glucose 1-phosphate <=> beta-D-Glucose 6-phosphate  (cytosol)
   Genes: 1847728_._3_._peg_._1903 or 1847728_._3_._peg_._1903

7. cellobiose glucohydrolase, EC 3.2.1.21
   H2O + CELB => 2 beta-D-Glucose  (cytosol)
   Genes: 1847728_._3_._peg_._2470 or 1847728_._3_._peg_._290

8. 3-phospho-D-glyceroyl-phosphate:alpha-D-glucose-1-phosphate 6-phosphotransferase, EC 2.7.1.106
   H+ + Glucose-1-phosphate + 1,3-Bisphospho-D-glycerate <=> 3-Phosphoglycerate + alpha-D-glucose-1,6-biphosphate  (cytosol)
   Genes: 1847728_._3_._peg_._2091

9. Maltose-6'-phosphate 6-phosphoglucohydrolase, EC 3.2.1.122
   H2O + maltose-6-phosphate => D-Glucose + D-glucose-6-phosphate  (cytosol)
   Genes: 1847728_._3_._peg_._1444

10. cellobiose glucohydrolase, EC 3.2.1.21, 3.2.1.74
   H2O + CELB => 2 D-Glucose  (cytosol)
   Genes: 1847728_._3_._peg_._2470 or 1847728_._3_._peg_._290